Pathway: Bacterial chemotaxis - Campylobacter coli RM1875
KEGG pathway ccf02030
Organism: Campylobacter coli RM1875 (Prokaryotes > Bacteria > Campylobacterota > Campylobacter)
Genes are placed on KEGG's reference pathway by orthology. The organism may not use every step.
Class: Cellular Processes > Cell motility

Interactions and regulation (reference wiring, genes placed by orthology):
Key: -> activation, -| inhibition, => induced expression, =| repressed expression, --- binding, -+- dissociation, ..> indirect effect, -/- lost interaction, ... state change.
YSQ_08490 [cheA] -> YSQ_03375 [cheY]; YSQ_04605 [cheB]; YSQ_08485 [cheV] (phosphorylation)
YSQ_04605 [cheB] -> YSQ_05000 [mcp]/YSQ_07730 [mcp]/YSQ_08645 [mcp] (demethylation, inhibition)
YSQ_05000 [mcp]/YSQ_07730 [mcp]/YSQ_08645 [mcp] -> the complex of YSQ_08495 [cheW] + YSQ_08490 [cheA]
YSQ_03375 [cheY] ..> the complex of YSQ_00310 [fliN]/YSQ_08125 [fliN] + YSQ_00315 [fliM] + YSQ_08295 [fliG]
the complex of YSQ_00310 [fliN]/YSQ_08125 [fliN] + YSQ_00315 [fliM] + YSQ_08295 [fliG] ..> the complex of YSQ_08195 [motA] + motB
YSQ_04610 [cheR] -> YSQ_05000 [mcp]/YSQ_07730 [mcp]/YSQ_08645 [mcp] (methylation, inhibition)
YSQ_00310 [fliN]/YSQ_08125 [fliN] -| YSQ_03375 [cheY] (dephosphorylation)

Genes:
YSQ_05000: membrane protein [K03406]
YSQ_07730: chemotaxis protein [K03406]
YSQ_08645: methyl-accepting chemotaxis protein [K03406]
YSQ_08490: chemotaxis protein A [K03407; EC 2.7.13.3]
YSQ_08495: chemotaxis protein [K03408]
YSQ_03375: chemotaxis protein CheY [K03413]
YSQ_04605: chemotaxis protein B [K03412; EC 3.1.1.61, 3.5.1.44]
YSQ_08485: chemotaxis protein CheY [K03415]
YSQ_04610: SAM-dependent methyltransferase [K00575; EC 2.1.1.80]
YSQ_08295: flagellar motor switch protein FliG [K02410]
YSQ_00315: flagellar motor switch protein FliM [K02416]
YSQ_00310: flagellar motor switch protein FliY [K02417]
YSQ_08125: flagellar motor switch protein FliN [K02417]
YSQ_08195: flagellar motor protein MotA [K02556]
motB (YSQ_08200): flagellar motor protein MotB [K02557]
